EMBL GEMs Gordonia hirsuta DSM 44140 NBRC 16056: Amino acids and related molecules
Organism: Gordonia hirsuta DSM 44140 NBRC 16056
4 reactions and 2 genes.
The model file names no subsystems; reactions are grouped by the subsystem or pathway that their identifiers have in BiGG, VMH, KEGG or MetaCyc, so a group may be only a fragment of its pathway.

1. Acetylornithine deacetylase, EC 3.5.1.14, 3.5.1.16
   N2-Acetyl-L-ornithine + H2O → Acetate + L Ornithine  (cytosol)
   Genes: WP_005942371.1

2. Ornithine transacetylase, EC 2.3.1.35
   N2-Acetyl-L-ornithine + L-Glutamate ⇌ N-Acetyl-L-glutamate + L Ornithine  (cytosol)

3. 5 deoxyribos 5 ylhomocysteinase, EC 4.4.1.21
   H2O + S-Ribosyl-L-homocysteine → L-Homocysteine + D-Ribose  (cytosol)

4. Tryptophanase  L cysteine, EC 4.4.1.1, 4.4.1.28, 4.4.1.8
   L-Cysteine + H2O → H+ + Hydrogen sulfide + Ammonium + Pyruvate  (cytosol)
   Genes: WP_005940195.1